beta-Alanine metabolism in Ostreococcus tauri
Subsystem of Path2Models BMID000000140942, a genome-scale metabolic model of Ostreococcus tauri. It holds 7 reactions and 7 genes.
The model assigns no subsystems; reactions are grouped by the KEGG pathway of their KEGG reaction, so a group may be only a fragment of its pathway. Arrows are two-way because the pipeline did not curate directions.

reaction | equation | compartment | EC | gene rule | PMID
MNXR337_i: 4-aminobutanal:NAD+ 1-oxidoreductase | H2O + 4-ammoniobutanal + NAD(+) ⇌ 2 H(+) + NADH(2-) + 4-aminobutanoate | intracellular | 1.2.1.-, 1.2.1.19, 1.2.1.3 | OT_ostta01g04230 [Ot01g04160] | -
MNXR938_i: 3-aminopropanal:NAD+ oxidoreductase | H2O + 3-ammoniopropanal + NAD(+) ⇌ 2 H(+) + NADH(2-) + beta-alanine zwitterion | intracellular | 1.2.1.-, 1.2.1.19, 1.2.1.3, 1.2.1.5, 1.2.1.8 | OT_ostta01g04230 [Ot01g04160] | -
MNXR32735_i: beta-alanine:2-oxoglutarate aminotransferase | 3-oxopropanoate + L-glutamate ⇌ beta-alanine zwitterion + 2-oxoglutarate | intracellular | 2.6.1.19, 2.6.1.55 | OT_ostta10g02200 [Ot10g02220] | -
MNXR4088_i: (R)-Pantoate:beta-alanine ligase (AMP-forming) | H(+) + diphosphate(3-) + AMP + (R)-pantothenate ⇌ beta-alanine zwitterion + ATP + (R)-pantoate | intracellular | 6.3.2.1 | OT_ostta09g02630 [Ot09g02660] or Ot17g02400 | -
MNXR855_i: L-aspartate 1-carboxy-lyase (beta-alanine-forming) | H(+) + L-aspartate(1-) ⇌ CO(2) + beta-alanine zwitterion | intracellular | 4.1.1.11, 4.1.1.15 | OT_ostta02g03460 [Ot02g05910] | -
MNXR738_i: L-Alanine:3-oxopropanoate aminotransferase | 3-oxopropanoate + L-alanine zwitterion ⇌ beta-alanine zwitterion + pyruvate | intracellular | 2.6.1.18 | OT_ostta10g02200 [Ot10g02220] | -
MNXR4895_i: S-adenosylmethioninamine:spermidine 3-aminopropyltransferase | H(+) + 5'-S-methyl-5'-thioadenosine + spermine(4+) ⇌ spermidine(3+) + S-adenosylmethioninaminium | intracellular | 2.5.1.16, 2.5.1.22 | OT_ostta06g00580 [Ot06g00700] or OT_ostta11g01100 [Ot11g01200] | -